Tyrosine, Tryptophan, and Phenylalanine Metabolism in Bosea robiniae DSM 26672
Subsystem of EMBL GEMs Bosea robiniae DSM 26672, a genome-scale metabolic model of Bosea robiniae DSM 26672. It holds 20 reactions and 33 genes.
The model file names no subsystems; reactions are grouped by the subsystem or pathway that their identifiers have in BiGG, VMH, KEGG or MetaCyc, so a group may be only a fragment of its pathway.

reaction | equation | compartment | EC | gene rule | PMID
DDPA: 3-deoxy-D-arabino-heptulosonate 7-phosphate synthetase | D-Erythrose 4-phosphate + H2O + Phosphoenolpyruvate => 2-Dehydro-3-deoxy-D-arabino-heptonate 7-phosphate + Phosphate | cytosol | 2.5.1.54 | WP_061964286.1 | -
DHQS: 3-dehydroquinate synthase | 2-Dehydro-3-deoxy-D-arabino-heptonate 7-phosphate => 3-Dehydroquinate + Phosphate | cytosol | 4.2.3.4 | WP_091861995.1 | -
DHQTi: 3-dehydroquinate dehydratase, irreversible | 3-Dehydroquinate => 3-Dehydroshikimate + H2O | cytosol | 4.2.1.10 | WP_061967887.1 or WP_091859573.1 | -
SHK3Dr: Shikimate dehydrogenase | 3-Dehydroshikimate + H+ + NADPH <=> NADP+ + Shikimate | cytosol | 1.1.1.282 | WP_091856715.1 or WP_091856716.1 or WP_091856720.1 or WP_091860711.1 or WP_091862793.1 | -
SHKK: Shikimate kinase | ATP + Shikimate => ADP + H+ + Shikimate 5-phosphate | cytosol | 2.7.1.71 | WP_091861542.1 | -
PSCVT: 3-phosphoshikimate 1-carboxyvinyltransferase | Phosphoenolpyruvate + Shikimate 5-phosphate <=> 5-O-(1-Carboxyvinyl)-3-phosphoshikimate + Phosphate | cytosol | 2.5.1.19 | WP_091857251.1 | -
CHORS: Chorismate synthase | 5-O-(1-Carboxyvinyl)-3-phosphoshikimate => Chorismate + Phosphate | cytosol | 4.2.3.5 | WP_091858260.1 | -
ANS: Anthranilate synthase | Chorismate + L-Glutamine => Anthranilate + L-Glutamate + H+ + Pyruvate | cytosol | 4.1.3.27 | WP_091859170.1 or (WP_061967917.1 and WP_091859170.1) | -
ANPRT: Anthranilate phosphoribosyltransferase | Anthranilate + 5-Phospho-alpha-D-ribose 1-diphosphate => Diphosphate + N-(5-Phospho-D-ribosyl)anthranilate | cytosol | 2.4.2.18 | WP_091859167.1 or WP_091859170.1 | -
PRAIi: Phosphoribosylanthranilate isomerase (irreversible) | N-(5-Phospho-D-ribosyl)anthranilate => 1-(2-Carboxyphenylamino)-1-deoxy-D-ribulose 5-phosphate | cytosol | 5.3.1.24 | WP_091857369.1 | -
IGPS: Indole-3-glycerol-phosphate synthase | 1-(2-Carboxyphenylamino)-1-deoxy-D-ribulose 5-phosphate + H+ => C'-(3-Indolyl)-glycerol 3-phosphate + CO2 + H2O | cytosol | 4.1.1.48 | WP_091859164.1 | -
TRPS1: Tryptophan synthase (indoleglycerol phosphate) | C'-(3-Indolyl)-glycerol 3-phosphate + L-Serine => Glyceraldehyde 3-phosphate + H2O + L-Tryptophan | cytosol | 4.2.1.20 | WP_091857254.1 and WP_091857370.1 | -
TRPS3: Tryptophan synthase (indoleglycerol phosphate) | C'-(3-Indolyl)-glycerol 3-phosphate => Glyceraldehyde 3-phosphate + Indole | cytosol | 4.2.1.20 | WP_091857254.1 | -
TRPS2: Tryptophan synthase (indole) | Indole + L-Serine => H2O + L-Tryptophan | cytosol | 4.2.1.20 | WP_091857370.1 | -
PHETA1: Phenylalanine transaminase | 2-Oxoglutarate + L-Phenylalanine <=> L-Glutamate + Phenylpyruvate | cytosol | 2.6.1.9 | WP_061969474.1 or WP_091855805.1 or WP_091855849.1 or WP_091855997.1 or WP_091856331.1 or WP_091856910.1 or WP_091857466.1 or WP_091857475.1 or WP_091857509.1 or WP_091861168.1 | -
TYRTA: Tyrosine transaminase | 2-Oxoglutarate + L-Tyrosine <=> 3-(4-Hydroxyphenyl)pyruvate + L-Glutamate | cytosol | 2.6.1.1, 2.6.1.5, 2.6.1.57 | WP_091855805.1 or WP_091855997.1 or WP_091856331.1 or WP_091856910.1 or WP_091857466.1 or WP_091857475.1 or WP_091861168.1 | -
CHORM: Chorismate mutase | Chorismate => Prephenate | cytosol | 5.4.99.5 | WP_061965246.1 or WP_091855998.1 | -
PPND: Prephenate dehydrogenase | NAD+ + Prephenate => 3-(4-Hydroxyphenyl)pyruvate + CO2 + NADH | cytosol | 1.3.1.12 | WP_091856181.1 or WP_091856352.1 or WP_091857251.1 | -
PPNDH: Prephenate dehydratase | H+ + Prephenate => CO2 + H2O + Phenylpyruvate | cytosol | 4.2.1.91 | WP_061965246.1 or WP_091855998.1 | -
INDPYRD: Indole 3 pyruvate decarboxylase | H+ + Indolepyruvate <=> CO2 + Indole 3 acetaldehyde | cytosol | 4.1.1.74 | - | -